Pathway: Terpenoid backbone biosynthesis - Biomphalaria glabrata (bloodfluke planorb)
KEGG pathway bgt00900
Organism: Biomphalaria glabrata (bloodfluke planorb) (Eukaryotes > Animals > other Protostomes > Mollusks)
The steps and any description are KEGG's general ones. This genome's genes are matched to them by orthology.
Only part of this genome's gene assignments is listed here.
Class: Metabolism > Metabolism of terpenoids and polyketides

C5 isoprenoid biosynthesis, mevalonate pathway (module M00095, complete in this genome)
1) Acetyl-CoA <=> Acetoacetyl-CoA. 2 Acetyl-CoA <=> CoA + Acetoacetyl-CoA (R00238, EC 2.3.1.9). Catalysed by acetyl-CoA C-acetyltransferase: 106058704, 106065149.
2) Acetoacetyl-CoA + Acetyl-CoA => (S)-3-Hydroxy-3-methylglutaryl-CoA. (S)-3-Hydroxy-3-methylglutaryl-CoA + CoA <=> Acetyl-CoA + H2O + Acetoacetyl-CoA (R01978, EC 2.3.3.10). Catalysed by hydroxymethylglutaryl-CoA synthase: 106063645.
3) (S)-3-Hydroxy-3-methylglutaryl-CoA => (R)-Mevalonate. (R)-Mevalonate + CoA + 2 NADP+ <=> (S)-3-Hydroxy-3-methylglutaryl-CoA + 2 NADPH + 2 H+ (R02082, EC 1.1.1.34). Catalysed by hydroxymethylglutaryl-CoA reductase (NADPH): 106073836.
4) (R)-Mevalonate => (R)-5-Phosphomevalonate. ATP + (R)-Mevalonate <=> ADP + (R)-5-Phosphomevalonate (R02245, EC 2.7.1.36). Catalysed by mevalonate kinase: 106062387.
5) (R)-5-Phosphomevalonate => (R)-5-Diphosphomevalonate. ATP + (R)-5-Phosphomevalonate <=> ADP + (R)-5-Diphosphomevalonate (R03245, EC 2.7.4.2). Catalysed by phosphomevalonate kinase: 106052298.
6) (R)-5-Diphosphomevalonate => Isopentenyl diphosphate. ATP + (R)-5-Diphosphomevalonate <=> ADP + Orthophosphate + Isopentenyl diphosphate + CO2 (R01121, EC 4.1.1.33). Catalysed by diphosphomevalonate decarboxylase: 106069253.
7) Isopentenyl diphosphate <=> Dimethylallyl diphosphate (R01123, EC 5.3.3.2). Catalysed by isopentenyl-diphosphate Delta-isomerase: 106051920.

Further reactions
Isopentenyl phosphate => Isopentenyl diphosphate. ATP + Isopentenyl phosphate <=> ADP + Isopentenyl diphosphate (R10093, EC 2.7.4.26). Catalysed by isopentenyl phosphate kinase: 106074055.
trans,trans-Farnesyl diphosphate => ditrans,polycis-Polyprenyl diphosphate. trans,trans-Farnesyl diphosphate + n Isopentenyl diphosphate <=> ditrans,polycis-Polyprenyl diphosphate + n Diphosphate (R05556, EC 2.5.1.87). Catalysed by ditrans,polycis-polyprenyl diphosphate synthase: 106078714; dehydrodolichyl diphosphate syntase complex subunit NUS1: 106070865.
trans,trans-Farnesyl diphosphate => all-trans-Decaprenyl diphosphate. trans,trans-Farnesyl diphosphate + 7 Isopentenyl diphosphate <=> all-trans-Decaprenyl diphosphate + 7 Diphosphate (R09249, EC 2.5.1.91). Catalysed by decaprenyl-diphosphate synthase subunit 1: 106070537; decaprenyl-diphosphate synthase subunit 2: 106070678.
trans,trans-Farnesyl diphosphate => S-Farnesyl protein. trans,trans-Farnesyl diphosphate + Protein-cysteine <=> S-Farnesyl protein + Diphosphate (R09844, EC 2.5.1.58). Catalysed by protein farnesyltransferase subunit beta: 106069690; protein farnesyltransferase/geranylgeranyltransferase type-1 subunit alpha: 106071577.
S-Farnesyl protein => Protein C-terminal S-farnesyl-L-cysteine. S-Farnesyl protein + H2O <=> Protein C-terminal S-farnesyl-L-cysteine + Peptide (R09845, EC 3.4.24.84). Catalysed by STE24 endopeptidase: 106077956; intramembrane prenyl-peptidase: 106055484.
Protein C-terminal S-farnesyl-L-cysteine => Protein C-terminal S-farnesyl-L-cysteine methyl ester. S-Adenosyl-L-methionine + Protein C-terminal S-farnesyl-L-cysteine <=> S-Adenosyl-L-homocysteine + Protein C-terminal S-farnesyl-L-cysteine methyl ester (R04496, EC 2.1.1.100). Catalysed by protein-S-isoprenylcysteine O-methyltransferase: 106056057.
Farnesylcysteine => 2-trans,6-trans-Farnesal. Farnesylcysteine + Oxygen + H2O <=> 2-trans,6-trans-Farnesal + L-Cysteine + Hydrogen peroxide (R09562, EC 1.8.3.5, 1.8.3.6). Catalysed by prenylcysteine oxidase / farnesylcysteine lyase: 106056814.

Modules complete in this genome
C10-C20 isoprenoid biosynthesis, non-plant eukaryotes (M00367)
C5 isoprenoid biosynthesis, mevalonate pathway (M00095)
